# Phenylalanine metabolism - Campylobacter jejuni subsp. jejuni NCTC 11168 = ATCC 700819
KEGG pathway cje00360
Organism: Campylobacter jejuni subsp. jejuni NCTC 11168 = ATCC 700819 (Prokaryotes > Bacteria > Campylobacterota > Campylobacter)
The steps and any description are KEGG's general ones. This genome's genes are matched to them by orthology.
Class: Metabolism > Amino acid metabolism

[Reactions]
- Phenylpyruvate <=> L-Phenylalanine. L-Phenylalanine + 2-Oxoglutarate <=> Phenylpyruvate + L-Glutamate (R00694, EC 2.6.1.1, 2.6.1.9). Catalysed by aspartate aminotransferase: aspB (Cj0762c); histidinol-phosphate aminotransferase: hisC (Cj0317), Cj1437c.
